# Bradi2g59240 targets

Organism: Brachypodium distachyon
Source: PlantRegMap
Method: promoter scan with the factor's binding motif, no further support

Genes with the motif in their promoter (649):
Bradi1g01174 Bradi1g01800 Bradi1g01900 Bradi1g01936 Bradi1g02361 Bradi1g02510 Bradi1g02570 Bradi1g02720 Bradi1g02940 Bradi1g03550 Bradi1g03720 Bradi1g03780 Bradi1g04330 Bradi1g04870 Bradi1g05328 Bradi1g05467 Bradi1g05490 Bradi1g05610 Bradi1g05950 Bradi1g06090 Bradi1g06270 Bradi1g06636 Bradi1g06960 Bradi1g07160 Bradi1g07320
Bradi1g09010 Bradi1g11010 Bradi1g11940 Bradi1g11980 Bradi1g12180 Bradi1g13995 Bradi1g14000 Bradi1g14170 Bradi1g14346 Bradi1g14425 Bradi1g15030 Bradi1g15140 Bradi1g15410 Bradi1g15470 Bradi1g16620 Bradi1g16820 Bradi1g17090 Bradi1g17210 Bradi1g17430 Bradi1g18210 Bradi1g18295 Bradi1g19340 Bradi1g19970 Bradi1g20100 Bradi1g20790
Bradi1g21087 Bradi1g21177 Bradi1g21380 Bradi1g21990 Bradi1g22290 Bradi1g22490 Bradi1g22545 Bradi1g22551 Bradi1g22781 Bradi1g23640 Bradi1g23832 Bradi1g23975 Bradi1g24080 Bradi1g24553 Bradi1g24793 Bradi1g25057 Bradi1g25737 Bradi1g26260 Bradi1g26570 Bradi1g26640 Bradi1g26744 Bradi1g26746 Bradi1g27153 Bradi1g27170 Bradi1g27210
Bradi1g28480 Bradi1g29022 Bradi1g29611 Bradi1g29622 Bradi1g29740 Bradi1g29947 Bradi1g30252 Bradi1g30400 Bradi1g30710 Bradi1g30797 Bradi1g30850 Bradi1g31000 Bradi1g31640 Bradi1g32747 Bradi1g32757 Bradi1g33507 Bradi1g33508 Bradi1g33595 Bradi1g33760 Bradi1g34300 Bradi1g34844 Bradi1g35173 Bradi1g36230 Bradi1g36752 Bradi1g37210
Bradi1g37307 Bradi1g38680 Bradi1g38889 Bradi1g39290 Bradi1g41855 Bradi1g43220 Bradi1g43252 Bradi1g43455 Bradi1g45040 Bradi1g45886 Bradi1g46440 Bradi1g46610 Bradi1g46675 Bradi1g47310 Bradi1g47767 Bradi1g48316 Bradi1g49400 Bradi1g49550 Bradi1g49950 Bradi1g49960 Bradi1g50135 Bradi1g50140 Bradi1g50497 Bradi1g50520 Bradi1g51040
Bradi1g51250 Bradi1g51507 Bradi1g51520 Bradi1g51687 Bradi1g51890 Bradi1g52110 Bradi1g52125 Bradi1g52210 Bradi1g52230 Bradi1g52280 Bradi1g52285 Bradi1g52716 Bradi1g53085 Bradi1g53476 Bradi1g54680 Bradi1g54817 Bradi1g55000 Bradi1g55317 Bradi1g55357 Bradi1g55510 Bradi1g55822 Bradi1g56500 Bradi1g56510 Bradi1g56520 Bradi1g56667
Bradi1g57040 Bradi1g57310 Bradi1g57457 Bradi1g57740 Bradi1g57745 Bradi1g57860 Bradi1g58080 Bradi1g58105 Bradi1g58310 Bradi1g58545 Bradi1g59010 Bradi1g59130 Bradi1g59190 Bradi1g59250 Bradi1g59850 Bradi1g60050 Bradi1g60500 Bradi1g60882 Bradi1g61350 Bradi1g61771 Bradi1g63350 Bradi1g63446 Bradi1g64180 Bradi1g65410 Bradi1g65961
Bradi1g66290 Bradi1g66790 Bradi1g66800 Bradi1g68502 Bradi1g68600 Bradi1g68910 Bradi1g68918 Bradi1g70080 Bradi1g70160 Bradi1g70220 Bradi1g72550 Bradi1g72920 Bradi1g73006 Bradi1g74279 Bradi1g74432 Bradi1g74490 Bradi1g74900 Bradi1g74990 Bradi1g76716 Bradi1g77952 Bradi1g77955 Bradi2g00350 Bradi2g00443 Bradi2g01135 Bradi2g01590
Bradi2g02340 Bradi2g02984 Bradi2g02990 Bradi2g03108 Bradi2g03480 Bradi2g05080 Bradi2g05177 Bradi2g05832 Bradi2g06430 Bradi2g06790 Bradi2g07543 Bradi2g07870 Bradi2g07980 Bradi2g08440 Bradi2g10370 Bradi2g10700 Bradi2g10880 Bradi2g11020 Bradi2g12010 Bradi2g12390 Bradi2g13840 Bradi2g14180 Bradi2g15983 Bradi2g16460 Bradi2g16790
Bradi2g17451 Bradi2g17490 Bradi2g18142 Bradi2g18491 Bradi2g18530 Bradi2g18810 Bradi2g18877 Bradi2g19230 Bradi2g19405 Bradi2g19730 Bradi2g20505 Bradi2g20510 Bradi2g21750 Bradi2g21812 Bradi2g22505 Bradi2g22810 Bradi2g22893 Bradi2g23070 Bradi2g23120 Bradi2g23250 Bradi2g23761 Bradi2g24880 Bradi2g25030 Bradi2g25076 Bradi2g25078
Bradi2g25566 Bradi2g25790 Bradi2g26010 Bradi2g26121 Bradi2g26490 Bradi2g26958 Bradi2g27208 Bradi2g28400 Bradi2g30220 Bradi2g30552 Bradi2g31270 Bradi2g32210 Bradi2g32600 Bradi2g33487 Bradi2g33886 Bradi2g34110 Bradi2g34460 Bradi2g34687 Bradi2g35267 Bradi2g35547 Bradi2g35600 Bradi2g35635 Bradi2g35641 Bradi2g35950 Bradi2g36410
Bradi2g36417 Bradi2g36660 Bradi2g36970 Bradi2g37305 Bradi2g37350 Bradi2g37366 Bradi2g37487 Bradi2g37770 Bradi2g38250 Bradi2g38540 Bradi2g39103 Bradi2g39115 Bradi2g39530 Bradi2g40000 Bradi2g40110 Bradi2g40500 Bradi2g41270 Bradi2g41807 Bradi2g42312 Bradi2g43062 Bradi2g43077 Bradi2g44290 Bradi2g44864 Bradi2g45786 Bradi2g45900
Bradi2g46350 Bradi2g46670 Bradi2g46800 Bradi2g47191 Bradi2g47474 Bradi2g48210 Bradi2g51360 Bradi2g51510 Bradi2g51670 Bradi2g51727 Bradi2g52920 Bradi2g53020 Bradi2g53411 Bradi2g53450 Bradi2g54817 Bradi2g55294 Bradi2g55694 Bradi2g56190 Bradi2g56500 Bradi2g57664 Bradi2g57770 Bradi2g58016 Bradi2g58830 Bradi2g58850 Bradi2g59047
Bradi2g59127 Bradi2g59180 Bradi2g59191 Bradi2g59802 Bradi2g61235 Bradi2g61400 Bradi2g61410 Bradi3g00300 Bradi3g00690 Bradi3g00960 Bradi3g01060 Bradi3g01860 Bradi3g03150 Bradi3g03760 Bradi3g04975 Bradi3g05670 Bradi3g05880 Bradi3g05950 Bradi3g06000 Bradi3g06472 Bradi3g06525 Bradi3g07897 Bradi3g10620 Bradi3g10730 Bradi3g10737
Bradi3g10830 Bradi3g11460 Bradi3g13389 Bradi3g13450 Bradi3g13710 Bradi3g14170 Bradi3g14490 Bradi3g14778 Bradi3g14800 Bradi3g15570 Bradi3g16475 Bradi3g16750 Bradi3g16967 Bradi3g17722 Bradi3g17956 Bradi3g17960 Bradi3g18040 Bradi3g18500 Bradi3g18652 Bradi3g18654 Bradi3g19477 Bradi3g19830 Bradi3g19875 Bradi3g20590 Bradi3g20965
Bradi3g21287 Bradi3g21461 Bradi3g21463 Bradi3g21565 Bradi3g21630 Bradi3g21730 Bradi3g22437 Bradi3g22502 Bradi3g22560 Bradi3g22600 Bradi3g23167 Bradi3g23380 Bradi3g24667 Bradi3g27090 Bradi3g27244 Bradi3g27753 Bradi3g27973 Bradi3g28003 Bradi3g28320 Bradi3g28390 Bradi3g28583 Bradi3g28920 Bradi3g29080 Bradi3g29700 Bradi3g29810
Bradi3g30277 Bradi3g30647 Bradi3g31520 Bradi3g32036 Bradi3g32140 Bradi3g32382 Bradi3g32620 Bradi3g32793 Bradi3g32910 Bradi3g33500 Bradi3g33690 Bradi3g33800 Bradi3g34000 Bradi3g34030 Bradi3g34780 Bradi3g35430 Bradi3g35510 Bradi3g35990 Bradi3g36357 Bradi3g36950 Bradi3g37650 Bradi3g37825 Bradi3g38325 Bradi3g40190 Bradi3g40540
Bradi3g40550 Bradi3g40900 Bradi3g41180 Bradi3g41190 Bradi3g41850 Bradi3g43143 Bradi3g43266 Bradi3g43470 Bradi3g44770 Bradi3g45530 Bradi3g45643 Bradi3g45930 Bradi3g46080 Bradi3g46100 Bradi3g46110 Bradi3g46470 Bradi3g46728 Bradi3g46737 Bradi3g47370 Bradi3g48990 Bradi3g50172 Bradi3g50280 Bradi3g50320 Bradi3g50445 Bradi3g51040
Bradi3g51090 Bradi3g52570 Bradi3g53350 Bradi3g54090 Bradi3g54120 Bradi3g54380 Bradi3g54940 Bradi3g55237 Bradi3g55780 Bradi3g56035 Bradi3g56186 Bradi3g56350 Bradi3g57400 Bradi3g59030 Bradi3g59470 Bradi3g59711 Bradi3g59970 Bradi3g60050 Bradi3g60320 Bradi3g60352 Bradi3g60483 Bradi3g60590 Bradi3g60941 Bradi3g61050 Bradi4g00940
Bradi4g01990 Bradi4g02000 Bradi4g02080 Bradi4g02500 Bradi4g02570 Bradi4g02740 Bradi4g03160 Bradi4g03571 Bradi4g03680 Bradi4g03690 Bradi4g04132 Bradi4g05484 Bradi4g05856 Bradi4g06942 Bradi4g07070 Bradi4g07085 Bradi4g07160 Bradi4g07470 Bradi4g08465 Bradi4g09963 Bradi4g10141 Bradi4g10280 Bradi4g11025 Bradi4g11036 Bradi4g11076
Bradi4g11651 Bradi4g12120 Bradi4g12131 Bradi4g13200 Bradi4g13219 Bradi4g14040 Bradi4g15360 Bradi4g16000 Bradi4g16065 Bradi4g16426 Bradi4g16630 Bradi4g17300 Bradi4g18252 Bradi4g18363 Bradi4g19168 Bradi4g21641 Bradi4g21800 Bradi4g22195 Bradi4g22715 Bradi4g22760 Bradi4g23140 Bradi4g23180 Bradi4g23268 Bradi4g23440 Bradi4g23640
Bradi4g24650 Bradi4g25342 Bradi4g25440 Bradi4g25797 Bradi4g25910 Bradi4g25990 Bradi4g25998 Bradi4g26270 Bradi4g26790 Bradi4g27421 Bradi4g28229 Bradi4g28711 Bradi4g28850 Bradi4g28860 Bradi4g28966 Bradi4g29250 Bradi4g29280 Bradi4g29310 Bradi4g29830 Bradi4g31060 Bradi4g31417 Bradi4g31540 Bradi4g32500 Bradi4g32846 Bradi4g33020
Bradi4g33420 Bradi4g33910 Bradi4g34450 Bradi4g34790 Bradi4g35296 Bradi4g35310 Bradi4g35880 Bradi4g35950 Bradi4g36085 Bradi4g36290 Bradi4g36315 Bradi4g36740 Bradi4g37580 Bradi4g37590 Bradi4g37715 Bradi4g37950 Bradi4g37960 Bradi4g39100 Bradi4g39137 Bradi4g39640 Bradi4g39790 Bradi4g40490 Bradi4g40517 Bradi4g41340 Bradi4g41488
Bradi4g41540 Bradi4g41580 Bradi4g41696 Bradi4g42070 Bradi4g42560 Bradi4g43061 Bradi4g43650 Bradi4g43950 Bradi4g44797 Bradi4g45325 Bradi4g45420 Bradi5g00460 Bradi5g00580 Bradi5g01060 Bradi5g01167 Bradi5g01760 Bradi5g02214 Bradi5g02400 Bradi5g02815 Bradi5g02912 Bradi5g03075 Bradi5g03659 Bradi5g04540 Bradi5g04560 Bradi5g04725
Bradi5g05158 Bradi5g05228 Bradi5g06187 Bradi5g06628 Bradi5g07330 Bradi5g07870 Bradi5g08363 Bradi5g08372 Bradi5g08626 Bradi5g08630 Bradi5g08767 Bradi5g08980 Bradi5g09290 Bradi5g09557 Bradi5g10230 Bradi5g10348 Bradi5g10432 Bradi5g10670 Bradi5g11290 Bradi5g11340 Bradi5g11916 Bradi5g12060 Bradi5g12227 Bradi5g12547 Bradi5g12697
Bradi5g12810 Bradi5g13034 Bradi5g13330 Bradi5g13850 Bradi5g16757 Bradi5g17360 Bradi5g17540 Bradi5g19190 Bradi5g20757 Bradi5g20780 Bradi5g20940 Bradi5g22100 Bradi5g22205 Bradi5g23307 Bradi5g23380 Bradi5g24507 Bradi5g24512 Bradi5g25460 Bradi5g25767 Bradi5g25860 Bradi5g26047 Bradi5g26060 Bradi5g26140 Bradi5g27280
